Alanine and Aspartate Metabolism in Microbacterium luticocti DSM 19459
Subsystem of EMBL GEMs Microbacterium luticocti DSM 19459, a genome-scale metabolic model of Microbacterium luticocti DSM 19459. It holds 5 reactions and 7 genes.
The model file names no subsystems; reactions are grouped by the subsystem or pathway that their identifiers have in BiGG, VMH, KEGG or MetaCyc, so a group may be only a fragment of its pathway.

reaction | equation | compartment | EC | gene rule | PMID
ALAR: Alanine racemase | L-Alanine <-> D-Alanine | cytosol | 5.1.1.1 | WP_029145924.1 | -
ASNS1: Asparagine synthase (glutamine-hydrolysing) | L-Aspartate + ATP + L-Glutamine + H2O -> AMP + L-Asparagine + L-Glutamate + H+ + Diphosphate | cytosol | 6.3.5.4 | WP_029145919.1 | -
ASPTA: Aspartate transaminase | 2-Oxoglutarate + L-Aspartate <-> L-Glutamate + Oxaloacetate | cytosol | 2.6.1.1 | WP_029144512.1 or WP_029145838.1 or WP_029146325.1 | -
ASPO1: L-aspartate oxidase | L-Aspartate + H2O + O2 -> Hydrogen peroxide + Ammonium + Oxaloacetate | cytosol | 1.4.3.2 | WP_029144534.1 | -
ASPT: L-aspartase | L-Aspartate -> Fumarate + Ammonium | cytosol | 4.3.1.1 | WP_029145694.1 | -